N(7)-methylguanine-tRNA biosynthesis in Pseudovibrio axinellae

Class: tRNA modification. Proteins placed by automatic annotation (unreviewed entries).

Member: tRNA (guanine(46)-N(7))-methyltransferase (EC 2.1.1.33). Genes: trmB (PsAD2_01875, A0A165Z8C2)
  guanosine(46) in tRNA + S-adenosyl-L-methionine = N(7)-methylguanosine(46) in tRNA + S-adenosyl-L-homocysteine [RHEA:42708]
